Organism: Deinococcus grandis. Proteins placed by automatic annotation (unreviewed entries).

Member: anhydro-N-acetylmuramic acid kinase (EC 2.7.1.170). Genes: anmK (DEIGR_200127, A0A100HMB5)
  1,6-anhydro-N-acetyl-beta-muramate + ATP + H2O = N-acetyl-D-muramate 6-phosphate + ADP + H(+) [RHEA:24952]

Pathway: 1,6-anhydro-N-acetylmuramate degradation (amino-sugar metabolism) in Deinococcus grandis.
